Pathway: Biotin metabolism - Variovorax paradoxus B4
KEGG pathway vpd00780
Organism: Variovorax paradoxus B4 (Prokaryotes > Bacteria > Betaproteobacteria > Variovorax)
The steps and any description are KEGG's general ones. This genome's genes are matched to them by orthology.
Class: Metabolism > Metabolism of cofactors and vitamins

Biotin (vitamin H or vitamin B7) is the essential cofactor of biotin-dependent carboxylases, such as pyruvate carboxylase and acetyl-CoA carboxylase. Mammals cannot synthesize biotin, while in bacteria, fungi, and plants it is synthesized from pimelate thioester through different pathways. In E. coli and many organisms, pimelate thioester is derived from malonyl-ACP. The pathway starts with the methylation to malonyl-ACP methyl ester, followed by the fatty acid chain elongation cycle to form pimeloyl-ACP methyl ester, which is then demethylated to form pimeloyl-ACP. Pimeloyl-ACP is converted to biotin through the final four steps in the biotin bicyclic ring assembly, which are conserved among biotin-producing organisms. In B. subtilis, biotin is derived from pimeloyl-ACP formed by oxidative cleavage of long-chain acyl-ACPs. Some bacteria synthesize biotin from pimeloyl-CoA derived from pimelate. Biotin is covalently attached to biotin-dependent carboxylase by biotin protein ligase, also known as holocarboxylase synthase in mammals, to form an active holocarboxylase. After degradation of the biotinylated carboxylase into biocytin, it is further degraded by biotinidase to release free biotin, which is recycled in holocarboxylase synthesis. Biotin is catabolized by beta-oxidation of the valeric acid side chain or oxidation of sulfur in the heterocyclic ring.

Biotin biosynthesis, pimeloyl-ACP/CoA => biotin (module M00123, complete in this genome)
Step 1: Pimeloyl-[acyl-carrier protein] => 8-Amino-7-oxononanoate. Pimeloyl-[acyl-carrier protein] + L-Alanine <=> 8-Amino-7-oxononanoate + Acyl-carrier protein + CO2 (R10124, EC 2.3.1.47). Catalysed by 8-amino-7-oxononanoate synthase: bioF (VAPA_1c27420).
Step 2: New starting compound: Pimeloyl-CoA => 8-Amino-7-oxononanoate. Pimeloyl-CoA + L-Alanine <=> 8-Amino-7-oxononanoate + CoA + CO2 (R03210, EC 2.3.1.47). Catalysed by 8-amino-7-oxononanoate synthase: bioF.
Step 3: 8-Amino-7-oxononanoate => 7,8-Diaminononanoate. S-Adenosyl-L-methionine + 8-Amino-7-oxononanoate <=> S-Adenosyl-4-methylthio-2-oxobutanoate + 7,8-Diaminononanoate (R03231, EC 2.6.1.62). Catalysed by adenosylmethionine---8-amino-7-oxononanoate aminotransferase: bioA (VAPA_1c27430).
Step 4: 7,8-Diaminononanoate => Dethiobiotin. ATP + 7,8-Diaminononanoate + CO2 <=> ADP + Orthophosphate + Dethiobiotin (R03182, EC 6.3.3.3). Catalysed by dethiobiotin synthetase: bioD (VAPA_1c27410).
Step 5: Dethiobiotin => Biotin. Dethiobiotin + Sulfur donor + 2 S-Adenosyl-L-methionine + 2 e- + 2 H+ <=> Biotin + 2 L-Methionine + 2 5'-Deoxyadenosine (R01078, EC 2.8.1.6). Catalysed by biotin synthase: bioB (VAPA_1c23000).

Pimeloyl-ACP biosynthesis, BioC-BioH pathway, malonyl-ACP => pimeloyl-ACP (module M00572, partly present)
Step 1: Malonyl-[acyl-carrier protein] => Malonyl-[acp] methyl ester. S-Adenosyl-L-methionine + Malonyl-[acyl-carrier protein] <=> S-Adenosyl-L-homocysteine + Malonyl-[acp] methyl ester (R09543, EC 2.1.1.197). Catalysed by malonyl-CoA O-methyltransferase: VAPA_1c45670.
Step 2: Malonyl-[acp] methyl ester => 3-Ketoglutaryl-[acp] methyl ester. Malonyl-[acp] methyl ester + Malonyl-[acyl-carrier protein] <=> 3-Ketoglutaryl-[acp] methyl ester + CO2 + Acyl-carrier protein (R10115, EC 2.3.1.179, 2.3.1.41). Catalysed by 3-oxoacyl-[acyl-carrier-protein] synthase I: VAPA_1c02620, VAPA_1c03190, VAPA_1c06160, VAPA_1c34780; 3-oxoacyl-[acyl-carrier-protein] synthase II: VAPA_1c00330, fabF (VAPA_1c14860), VAPA_1c19400.
Step 3: 3-Ketoglutaryl-[acp] methyl ester => 3-Hydroxyglutaryl-[acp] methyl ester. 3-Ketoglutaryl-[acp] methyl ester + NADPH + H+ <=> 3-Hydroxyglutaryl-[acp] methyl ester + NADP+ (R10116, EC 1.1.1.100). Catalysed by 3-oxoacyl-[acyl-carrier protein] reductase: VAPA_1c04340, VAPA_1c13220, fabG1 (VAPA_1c14840), VAPA_1c15910, VAPA_1c16010, VAPA_1c18080, fabG2 (VAPA_1c28680), VAPA_1c42030, VAPA_1c52240, VAPA_2c01080, VAPA_2c08100.
Step 4: 3-Hydroxyglutaryl-[acp] methyl ester => Enoylglutaryl-[acp] methyl ester. 3-Hydroxyglutaryl-[acp] methyl ester <=> Enoylglutaryl-[acp] methyl ester + H2O (R10117, EC 4.2.1.59). Catalysed by 3-hydroxyacyl-[acyl-carrier-protein] dehydratase: fabZ (VAPA_1c29420).
Step 5: Enoylglutaryl-[acp] methyl ester => Glutaryl-[acp] methyl ester. Enoylglutaryl-[acp] methyl ester + NADPH + H+ <=> Glutaryl-[acp] methyl ester + NADP+ (R10118, EC 1.3.1.10). Catalysed by enoyl-[acyl-carrier protein] reductase I: fabI (VAPA_1c28180).
Step 6: Glutaryl-[acp] methyl ester => 3-Ketopimeloyl-[acp] methyl ester. Glutaryl-[acp] methyl ester + Malonyl-[acyl-carrier protein] <=> 3-Ketopimeloyl-[acp] methyl ester + CO2 + Acyl-carrier protein (R10119, EC 2.3.1.179, 2.3.1.41). Catalysed by 3-oxoacyl-[acyl-carrier-protein] synthase I: VAPA_1c02620, VAPA_1c03190, VAPA_1c06160, VAPA_1c34780; 3-oxoacyl-[acyl-carrier-protein] synthase II: VAPA_1c00330, fabF, VAPA_1c19400.
Step 7: 3-Ketopimeloyl-[acp] methyl ester => 3-Hydroxypimeloyl-[acp] methyl ester. 3-Ketopimeloyl-[acp] methyl ester + NADPH + H+ <=> 3-Hydroxypimeloyl-[acp] methyl ester + NADP+ (R10120, EC 1.1.1.100). Catalysed by 3-oxoacyl-[acyl-carrier protein] reductase: VAPA_1c04340, VAPA_1c13220, fabG1, VAPA_1c15910, VAPA_1c16010, VAPA_1c18080, fabG2, VAPA_1c42030, VAPA_1c52240, VAPA_2c01080, VAPA_2c08100.
Step 8: 3-Hydroxypimeloyl-[acp] methyl ester => Enoylpimeloyl-[acp] methyl ester. 3-Hydroxypimeloyl-[acp] methyl ester <=> Enoylpimeloyl-[acp] methyl ester + H2O (R10121, EC 4.2.1.59). Catalysed by 3-hydroxyacyl-[acyl-carrier-protein] dehydratase: fabZ.
Step 9: Enoylpimeloyl-[acp] methyl ester => Pimeloyl-[acyl-carrier protein] methyl ester. Enoylpimeloyl-[acp] methyl ester + NADPH + H+ <=> Pimeloyl-[acyl-carrier protein] methyl ester + NADP+ (R10122, EC 1.3.1.10). Catalysed by enoyl-[acyl-carrier protein] reductase I: fabI.
Step 10: Pimeloyl-[acyl-carrier protein] methyl ester => Pimeloyl-[acyl-carrier protein]. Reaction R09725. No gene is listed for this step.

Further reactions
  8-Amino-7-(carboxyamino)nonanoate => Dethiobiotin. 8-Amino-7-(carboxyamino)nonanoate + ATP <=> Dethiobiotin + ADP + Orthophosphate (R12934, EC 6.3.3.3). Catalysed by dethiobiotin synthetase: bioD.
  Biotin => Biotinyl-5'-AMP. ATP + Biotin <=> Diphosphate + Biotinyl-5'-AMP (R01074, EC 6.3.4.15). Catalysed by BirA family transcriptional regulator, biotin operon repressor / biotin---[acetyl-CoA-carboxylase] ligase: VAPA_1c54080.
  Biotinyl-5'-AMP => Holo-[carboxylase]. Biotinyl-5'-AMP + Apo-[carboxylase] <=> AMP + Holo-[carboxylase] (R05145, EC 6.3.4.15). Catalysed by BirA family transcriptional regulator, biotin operon repressor / biotin---[acetyl-CoA-carboxylase] ligase: VAPA_1c54080.
  Biotin sulfoxide => Biotin. Biotin sulfoxide + NADPH + H+ <=> Biotin + NADP+ + H2O (R10127, EC 1.-.-.-). Catalysed by biotin/methionine sulfoxide reductase: dmsA (VAPA_2c05150), VAPA_2c11130.

Modules complete in this genome
  Biotin biosynthesis, pimeloyl-ACP/CoA => biotin (M00123)
